L-arginine biosynthesis in Serpula lacrymans var. lacrymans S7.3

Class: Amino-acid biosynthesis. Proteins placed by automatic annotation (unreviewed entries).

Sub-pathway: N(2)-acetyl-L-ornithine from L-glutamate
Step 1 of 4: amino-acid N-acetyltransferase (EC 2.3.1.1). Genes: SERLA73DRAFT_128949 (F8PIE5)
  L-glutamate + acetyl-CoA = N-acetyl-L-glutamate + CoA + H(+) [RHEA:24292]
Step 1 of 4: amino-acid N-acetyltransferase (EC 2.3.1.1); glutamate N-acetyltransferase (EC 2.3.1.35). Genes: SERLA73DRAFT_125549 (F8Q9S5)
  L-glutamate + acetyl-CoA = N-acetyl-L-glutamate + CoA + H(+) [RHEA:24292]
  N(2)-acetyl-L-ornithine + L-glutamate = N-acetyl-L-glutamate + L-ornithine [RHEA:15349]
Step 2 of 4: acetylglutamate kinase (EC 2.7.2.8). Genes: SERLA73DRAFT_114498 (F8QAU8)
  N-acetyl-L-glutamate + ATP = N-acetyl-L-glutamyl 5-phosphate + ADP [RHEA:14629]

Not placed at a step:
Other members. Genes: SERLA73DRAFT_187382 (F8Q935)
